Organism: Triticum dicoccoides

Inferred computationally, by protein orthology, from the curated rice pathway; names of forms and residue numbers follow that pathway's proteins.

Steps (the source gives no order):

(1) Expression of XXT1
Outputs: Homologues of XXT1
Compartment: cell wall
Where:
  Homologues of XXT1 = any of TRIDC1BG016800, LOC119285451, LOC119296369

(2) Expression of CSLD1
Outputs: Homologues of CSLD1
Compartment: plasma membrane
Where:
  Homologues of CSLD1 = any of LOC119273434, LOC119337754

(3) Expression of EXPA17
Outputs: Homologues of EXPA17
Compartment: cell wall
Where:
  Homologues of EXPA17 = any of TRIDC7AG002000, TRIDC4AG069120

(4) Expression of FH1
Outputs: Homologues of FH1
Compartment: plasma membrane
Where:
  Homologues of FH1 = any of TRIDC3AG056610, TRIDC3BG063460

(5) Expression of SNDP1
Outputs: Homologues of SNDP1
Compartment: plasma membrane
Where:
  Homologues of SNDP1 = any of LOC119355474, LOC119364601

(6) Expression of AUX1
Outputs: Homologues of AUX1
Compartment: plasma membrane
Where:
  Homologues of AUX1 = any of LOC119269632, TRIDC3BG059710

(7) Expression of NOX3
Outputs: Homologues of NOX3
Compartment: plasma membrane
Where:
  Homologues of NOX3 = any of TRIDC3BG057410, TRIDC3AG050990

(8) Expression of ABIL2
Outputs: TRIDC1BG073860
Compartment: cytosol

(9) Expression of SAPK10
Outputs: Homologues of SnRK2-like
Compartment: cytosol
Where:
  Homologues of SnRK2-like = any of TRIDC4AG037120, LOC119295112

Participating genes (18): LOC119269632, LOC119273434, LOC119285451, LOC119295112, LOC119296369, LOC119337754, LOC119355474, LOC119364601, TRIDC1BG016800, TRIDC1BG073860, TRIDC3AG050990, TRIDC3AG056610, TRIDC3BG057410, TRIDC3BG059710, TRIDC3BG063460, TRIDC4AG037120, TRIDC4AG069120, TRIDC7AG002000

Name of the pathway: Development of root hair
Plant Reactome R-TDI-9639861; GO: root hair cell development (GO:0080147)

Part of: Root structure development